S-adenosylmethioninamine biosynthesis in Pelagibaculum spongiae

Class: Amine and polyamine biosynthesis. Proteins placed by automatic annotation (unreviewed entries).

Sub-pathway: S-adenosylmethioninamine from S-adenosyl-L-methionine
Step 1 of 1: adenosylmethionine decarboxylase (EC 4.1.1.50). Genes: speD (DC094_15065, A0A2V1GZ11)
  S-adenosyl-L-methionine + H(+) = S-adenosyl 3-(methylsulfanyl)propylamine + CO2 [RHEA:15981]
